Histidine metabolism in Leucothrix mucor DSM 2157
Subsystem of EMBL GEMs Leucothrix mucor DSM 2157, a genome-scale metabolic model of Leucothrix mucor DSM 2157. It holds 16 reactions and 18 genes.
The model file names no subsystems; reactions are grouped by the subsystem or pathway that their identifiers have in BiGG, VMH, KEGG or MetaCyc, so a group may be only a fragment of its pathway.

reaction | equation | compartment | EC | gene rule | PMID
ALLTAHr: Allantoate amidinohydrolase  reversible | Allantoate + H2O <=> (-)-Ureidoglycolate + Urea | cytosol | 3.5.3.4 | - | -
PRPPS: Phosphoribosylpyrophosphate synthetase | ATP + Alpha-D-Ribose 5-phosphate <=> AMP + H+ + 5-Phospho-alpha-D-ribose 1-diphosphate | cytosol | 2.7.6.1 | WP_040504385.1 | -
ATPPRT: ATP phosphoribosyltransferase | ATP + 5-Phospho-alpha-D-ribose 1-diphosphate => Diphosphate + 1-(5-Phosphoribosyl)-ATP | cytosol | 2.4.2.17 | WP_022950785.1 | -
PRATPP: Phosphoribosyl-ATP pyrophosphatase | H2O + 1-(5-Phosphoribosyl)-ATP => H+ + Diphosphate + 1-(5-Phosphoribosyl)-AMP | cytosol | 3.6.1.31 | WP_022953739.1 | -
PRAMPC: Phosphoribosyl-AMP cyclohydrolase | H2O + 1-(5-Phosphoribosyl)-AMP => 1-(5-Phosphoribosyl)-5-[(5-phosphoribosylamino)methylideneamino]imidazole-4-carboxamide | cytosol | 3.5.4.19 | WP_022950439.1 | -
PRMICI: 1-(5-phosphoribosyl)-5-[(5-phosphoribosylamino)methylideneamino)imidazole-4-carboxamide isomerase | 1-(5-Phosphoribosyl)-5-[(5-phosphoribosylamino)methylideneamino]imidazole-4-carboxamide <=> 5-[(5-phospho-1-deoxyribulos-1-ylamino)methylideneamino]-1-(5-phosphoribosyl)imidazole-4-carboxamide | cytosol | 5.3.1.16 | WP_022953741.1 | -
IG3PS: Imidazole-glycerol-3-phosphate synthase | L-Glutamine + 5-[(5-phospho-1-deoxyribulos-1-ylamino)methylideneamino]-1-(5-phosphoribosyl)imidazole-4-carboxamide => 5-Amino-1-(5-Phospho-D-ribosyl)imidazole-4-carboxamide + D-erythro-1-(Imidazol-4-yl)glycerol 3-phosphate + L-Glutamate + H+ | cytosol | 4.1.3.- | WP_022953740.1 and WP_022953742.1 | -
IGPDH: Imidazoleglycerol-phosphate dehydratase | D-erythro-1-(Imidazol-4-yl)glycerol 3-phosphate => H2O + 3-(Imidazol-4-yl)-2-oxopropyl phosphate | cytosol | 4.2.1.19 | WP_022953743.1 | -
HSTPT: Histidinol-phosphate transaminase | L-Glutamate + 3-(Imidazol-4-yl)-2-oxopropyl phosphate => 2-Oxoglutarate + L-Histidinol phosphate | cytosol | 2.6.1.9 | WP_022952462.1 | -
HISTP: Histidinol-phosphatase | H2O + L-Histidinol phosphate => L-Histidinol + Phosphate | cytosol | 3.1.3.15 | WP_022950481.1 or WP_022953474.1 | -
HISTD: Histidinol dehydrogenase | H2O + L-Histidinol + 2 NAD+ => 3 H+ + L-Histidine + 2 NADH | cytosol | 1.1.1.23 | WP_022950787.1 or WP_022951123.1 or WP_022951517.1 | -
HISDr: Histidase r | L-Histidine => Ammonium + Urocanate | cytosol | 4.3.1.3 | WP_022953280.1 | -
URCN: Urocanase | H2O + Urocanate => 4-Imidazolone-5-propanoate | cytosol | 4.2.1.49 | WP_022953275.1 | -
IZPN: Imidazolonepropionase | H2O + 4-Imidazolone-5-propanoate => H+ + N-Formimidoyl-L-glutamate | cytosol | 3.5.2.7 | WP_026744836.1 | -
FORGLUIH | 2 H+ + H2O + N-Formimidoyl-L-glutamate => Ammonia + N-Formyl-L-glutamate | cytosol | 3.5.3.13 | WP_022953279.1 | -
NFORGLUAH: N-Formyl-L-glutamate amidohydrolase | H2O + N-Formyl-L-glutamate => Formate + L-Glutamate + 2 H+ | cytosol | 3.5.1.68 | - | -